EMBL GEMs Mycobacterium chubuense NBB4: Transport, Inner Membrane
Organism: Mycobacterium chubuense NBB4
111 reactions and 53 genes.
The model file names no subsystems; reactions are grouped by the subsystem or pathway that their identifiers have in BiGG, VMH, KEGG or MetaCyc, so a group may be only a fragment of its pathway.

1. 1,2 diacylglycerol transport via flipping (periplasm to cytoplasm, n-C12:0) (12DGR120tipp)
   1,2-Diacyl-sn-glycerol (didodecanoyl, n-C12:0) [periplasm] → 1,2-Diacyl-sn-glycerol (didodecanoyl, n-C12:0) [cytosol]

2. 1,2 diacylglycerol transport via flipping (periplasm to cytoplasm, n-C14:0) (12DGR140tipp)
   1,2-Diacyl-sn-glycerol (ditetradecanoyl, n-C14:0) [periplasm] → 1,2-Diacyl-sn-glycerol (ditetradecanoyl, n-C14:0) [cytosol]

3. 1,2 diacylglycerol transport via flipping (periplasm to cytoplasm, n-C16:0) (12DGR160tipp)
   1,2-Diacyl-sn-glycerol (dihexadecanoyl, n-C16:0) [periplasm] → 1,2-Diacyl-sn-glycerol (dihexadecanoyl, n-C16:0) [cytosol]

4. 1,2 diacylglycerol transport via flipping (periplasm to cytoplasm, n-C16:1) (12DGR161tipp)
   1,2-Diacyl-sn-glycerol (dihexadec-9-enoyl, n-C16:1) [periplasm] → 1,2-Diacyl-sn-glycerol (dihexadec-9-enoyl, n-C16:1) [cytosol]

5. 1,2 diacylglycerol transport via flipping (periplasm to cytoplasm, n-C18:1) (12DGR181tipp)
   1,2-Diacyl-sn-glycerol (dioctadec-11-enoyl, n-C18:1) [periplasm] → 1,2-Diacyl-sn-glycerol (dioctadec-11-enoyl, n-C18:1) [cytosol]

6. 2-Acyl-sn-glycero-3-phosphatidate (n-C14:1) transporter via facilitated diffusion (periplasm) (2AGPA141tipp)
   2-tetradec-7-enoyl-sn-glycerol 3-phosphate [periplasm] → 2-tetradec-7-enoyl-sn-glycerol 3-phosphate [cytosol]

7. 2-Acyl-sn-glycero-3-phosphoethanolamine (n-C12:0) transporter via facilitated diffusion (periplasm) (2AGPE120tipp)
   2-Acyl-sn-glycero-3-phosphoethanolamine (n-C12:0) [periplasm] → 2-Acyl-sn-glycero-3-phosphoethanolamine (n-C12:0) [cytosol]

8. 2-Acyl-sn-glycero-3-phosphoethanolamine (n-C14:0) transporter via facilitated diffusion (periplasm) (2AGPE140tipp)
   2-Acyl-sn-glycero-3-phosphoethanolamine (n-C14:0) [periplasm] → 2-Acyl-sn-glycero-3-phosphoethanolamine (n-C14:0) [cytosol]

9. 2-Acyl-sn-glycero-3-phosphoethanolamine (n-C14:1) transporter via facilitated diffusion (periplasm) (2AGPE141tipp)
   2-Acyl-sn-glycero-3-phosphoethanolamine (n-C14:1) [periplasm] → 2-Acyl-sn-glycero-3-phosphoethanolamine (n-C14:1) [cytosol]

10. 2-Acyl-sn-glycero-3-phosphoethanolamine (n-C16:0) transporter via facilitated diffusion (periplasm) (2AGPE160tipp)
   2-Acyl-sn-glycero-3-phosphoethanolamine (n-C16:0) [periplasm] → 2-Acyl-sn-glycero-3-phosphoethanolamine (n-C16:0) [cytosol]

11. 2-Acyl-sn-glycero-3-phosphoethanolamine (n-C16:1) transporter via facilitated diffusion (periplasm) (2AGPE161tipp)
   2-Acyl-sn-glycero-3-phosphoethanolamine (n-C16:1) [periplasm] → 2-Acyl-sn-glycero-3-phosphoethanolamine (n-C16:1) [cytosol]

12. 2-Acyl-sn-glycero-3-phosphoethanolamine (n-C18:0) transporter via facilitated diffusion (periplasm) (2AGPE180tipp)
   2-Acyl-sn-glycero-3-phosphoethanolamine (n-C18:0) [periplasm] → 2-Acyl-sn-glycero-3-phosphoethanolamine (n-C18:0) [cytosol]

13. 2-Acyl-sn-glycero-3-phosphoethanolamine (n-C18:1) transporter via facilitated diffusion (periplasm) (2AGPE181tipp)
   2-Acyl-sn-glycero-3-phosphoethanolamine (n-C18:1) [periplasm] → 2-Acyl-sn-glycero-3-phosphoethanolamine (n-C18:1) [cytosol]

14. 2-Acyl-sn-glycero-3-phosphoglycerol (n-C12:0) transporter via facilitated diffusion (periplasm) (2AGPG120tipp)
   2-Acyl-sn-glycero-3-phosphoglycerol (n-C12:0) [periplasm] → 2-Acyl-sn-glycero-3-phosphoglycerol (n-C12:0) [cytosol]

15. 2-Acyl-sn-glycero-3-phosphoglycerol (n-C14:0) transporter via facilitated diffusion (periplasm) (2AGPG140tipp)
   2-Acyl-sn-glycero-3-phosphoglycerol (n-C14:0) [periplasm] → 2-Acyl-sn-glycero-3-phosphoglycerol (n-C14:0) [cytosol]

16. 2-Acyl-sn-glycero-3-phosphoglycerol (n-C14:1) transporter via facilitated diffusion (periplasm) (2AGPG141tipp)
   2-Acyl-sn-glycero-3-phosphoglycerol (n-C14:1) [periplasm] → 2-Acyl-sn-glycero-3-phosphoglycerol (n-C14:1) [cytosol]

17. 2-Acyl-sn-glycero-3-phosphoglycerol (n-C16:0) transporter via facilitated diffusion (periplasm) (2AGPG160tipp)
   2-Acyl-sn-glycero-3-phosphoglycerol (n-C16:0) [periplasm] → 2-Acyl-sn-glycero-3-phosphoglycerol (n-C16:0) [cytosol]

18. 2-Acyl-sn-glycero-3-phosphoglycerol (n-C16:1) transporter via facilitated diffusion (periplasm) (2AGPG161tipp)
   2-Acyl-sn-glycero-3-phosphoglycerol (n-C16:1) [periplasm] → 2-Acyl-sn-glycero-3-phosphoglycerol (n-C16:1) [cytosol]

19. 2-Acyl-sn-glycero-3-phosphoglycerol (n-C18:0) transporter via facilitated diffusion (periplasm) (2AGPG180tipp)
   2-Acyl-sn-glycero-3-phosphoglycerol (n-C18:0) [periplasm] → 2-Acyl-sn-glycero-3-phosphoglycerol (n-C18:0) [cytosol]

20. 2-Acyl-sn-glycero-3-phosphoglycerol (n-C18:1) transporter via facilitated diffusion (periplasm) (2AGPG181tipp)
   2-Acyl-sn-glycero-3-phosphoglycerol (n-C18:1) [periplasm] → 2-Acyl-sn-glycero-3-phosphoglycerol (n-C18:1) [cytosol]

21. 3OXOADPt LPAREN pp RPAREN (3OXOADPt_pp)
   H+ [periplasm] + 3-Oxoadipate [periplasm] ⇌ H+ [cytosol] + 3-Oxoadipate [cytosol]
   Genes: WP_014814086.1

22. 4 hydroxyphenylacetate transport in via proton symport periplasm (4HOXPACt2pp)
   H+ [periplasm] + 4-Hydroxyphenylacetate [periplasm] → H+ [cytosol] + 4-Hydroxyphenylacetate [cytosol]
   Genes: WP_014816678.1

23. Acetate reversible transport via proton symport (periplasm) (ACt2rpp)
   Acetate [periplasm] + H+ [periplasm] ⇌ Acetate [cytosol] + H+ [cytosol]
   Genes: WP_014817168.1

24. Na+/Acetate symport (periplasm) (ACt4pp)
   Acetate [periplasm] + Sodium [periplasm] ⇌ Acetate [cytosol] + Sodium [cytosol]
   Genes: WP_014817168.1

25. Adenine transport via proton symport (reversible) (periplasm) (ADEt2rpp)
   Adenine [periplasm] + H+ [periplasm] ⇌ Adenine [cytosol] + H+ [cytosol]
   Genes: WP_014813631.1

26. 2-oxoglutarate reversible transport via symport (periplasm) (AKGt2rpp)
   2-Oxoglutarate [periplasm] + H+ [periplasm] ⇌ 2-Oxoglutarate [cytosol] + H+ [cytosol]
   Genes: WP_014814086.1

27. L-arabinose transport via proton antiport (periplasm) (ARBt3ipp)
   L-Arabinose [cytosol] + H+ [periplasm] → H+ [cytosol] + L-Arabinose [periplasm]
   Genes: WP_014817469.1

28. Arsenite transporter via sodium antiport (periplasm) (ASO3t4pp)
   Arsenite [cytosol] + Sodium [periplasm] → Sodium [cytosol] + Arsenite [periplasm]
   Genes: WP_014805585.1

29. Arsenite efflux via ATP hydrolysis (periplasm) (ASO3t8pp), EC 3.6.3.16
   Arsenite [cytosol] + ATP [cytosol] + H2O [cytosol] → ADP [cytosol] + H+ [cytosol] + Phosphate [cytosol] + Arsenite [periplasm]
   Genes: WP_014817858.1

30. Butanesulfonate transport via ABC system (periplasm) (BUTSO3abcpp)
   ATP [cytosol] + H2O [cytosol] + Butanesulfonate [periplasm] → ADP [cytosol] + Butanesulfonate [cytosol] + H+ [cytosol] + Phosphate [cytosol]
   Genes: WP_014805804.1 and WP_014805805.1 and WP_041783940.1

31. Butyrate transport via proton symport, reversible (periplasm) (BUTt2rpp)
   Butyrate (n-C4:0) [periplasm] + H+ [periplasm] ⇌ Butyrate (n-C4:0) [cytosol] + H+ [cytosol]
   Genes: WP_014817168.1

32. Butyrate transport via sodium symport (periplasm) (BUTt4pp)
   Butyrate (n-C4:0) [periplasm] + Sodium [periplasm] → Butyrate (n-C4:0) [cytosol] + Sodium [cytosol]
   Genes: WP_014817168.1

33. Calcium transport via ABC system (periplasm) (CA2abcpp), EC 3.6.3.8
   ATP [cytosol] + H2O [cytosol] + Calcium [periplasm] → ADP [cytosol] + Calcium [cytosol] + H+ [cytosol] + Phosphate [cytosol]
   Genes: WP_014814329.1 or WP_014814928.1

34. Choline transport via ABC system (periplasm) (CHLabcpp)
   ATP [cytosol] + H2O [cytosol] + Choline [periplasm] → ADP [cytosol] + Choline [cytosol] + H+ [cytosol] + Phosphate [cytosol]
   Genes: WP_014816282.1 and WP_014816283.1 and WP_014816284.1

35. CITt kt (CITt_kt)
   Citrate [periplasm] + H+ [periplasm] → Citrate [cytosol] + H+ [cytosol]
   Genes: WP_014818343.1

36. L-carnitine transport via ABC system (periplasm) (CRNabcpp)
   ATP [cytosol] + H2O [cytosol] + L-Carnitine [periplasm] → ADP [cytosol] + L-Carnitine [cytosol] + H+ [cytosol] + Phosphate [cytosol]
   Genes: WP_014816282.1 and WP_014816283.1 and WP_014816284.1

37. L-carnitine outward transport (H+ antiport) (CRNt2rpp)
   L-Carnitine [periplasm] + H+ [periplasm] ⇌ L-Carnitine [cytosol] + H+ [cytosol]
   Genes: WP_014818363.1

38. D-carnitine outward transport (H+ antiport) (CRNDt2rpp)
   D-Carnitine [periplasm] + H+ [periplasm] ⇌ D-Carnitine [cytosol] + H+ [cytosol]
   Genes: WP_014818363.1

39. Crotonobetaine transport via ABC system (periplasm) (CTBTabcpp)
   ATP [cytosol] + H2O [cytosol] + Crotonobetaine [periplasm] → ADP [cytosol] + Crotonobetaine [cytosol] + H+ [cytosol] + Phosphate [cytosol]

40. Cronobetaine outward transport (H+ antiport) (CTBTt2rpp)
   Crotonobetaine [periplasm] + H+ [periplasm] ⇌ Crotonobetaine [cytosol] + H+ [cytosol]
   Genes: WP_014818363.1

41. D-alanine transport in via proton symport (periplasm) (DALAt2pp)
   D-Alanine [periplasm] + H+ [periplasm] → D-Alanine [cytosol] + H+ [cytosol]

42. D-arabinose transport via proton antiport (periplasm) (DARBt3ipp)
   H+ [periplasm] + D Arabinose [cytosol] → H+ [cytosol] + D Arabinose [periplasm]
   Genes: WP_014817469.1 or WP_051053416.1

43. Fatty-acid--CoA ligase (butanoate transport via vectoral Co-A coupling) (FACOAL40t2pp)
   ATP [cytosol] + Coenzyme A [cytosol] + Butyrate (n-C4:0) [periplasm] + H+ [periplasm] → AMP [cytosol] + Butanoyl-CoA [cytosol] + H+ [cytosol] + Diphosphate [cytosol]
   Genes: WP_014805595.1

44. Iron (II) transport via ABC system (GTP) (periplasm) (FE2Gabcpp)
   GTP [cytosol] + H2O [cytosol] + Fe2+ [periplasm] → Fe2+ [cytosol] + GDP [cytosol] + H+ [cytosol] + Phosphate [cytosol]
   Genes: WP_014815397.1

45. Iron (III) transport via ABC system (GTP) (periplasm) (FE3Gabcpp)
   GTP [cytosol] + H2O [cytosol] + Fe3+ [periplasm] → Fe3+ [cytosol] + GDP [cytosol] + H+ [cytosol] + Phosphate [cytosol]
   Genes: WP_014815397.1

46. Enterochelin transport2 via ABC system periplasm (FEENTER2tpp)
   ATP [cytosol] + Enterochelin [cytosol] + H2O [cytosol] → ADP [cytosol] + H+ [cytosol] + Phosphate [cytosol] + Enterochelin [periplasm]
   Genes: WP_014817564.1

47. Enterochelin transport (secretion) (FEENTERtpp)
   Enterochelin [cytosol] + H+ [periplasm] → H+ [cytosol] + Enterochelin [periplasm]
   Genes: WP_014814114.1

48. D-galactose transport in via proton symport (periplasm) (GALt2pp)
   D-Galactose [periplasm] + H+ [periplasm] → D-Galactose [cytosol] + H+ [cytosol]
   Genes: WP_014815628.1

49. D-gluconate transport via proton symport, reversible (periplasm) (GLCNt2rpp)
   D-Gluconate [periplasm] + H+ [periplasm] ⇌ D-Gluconate [cytosol] + H+ [cytosol]
   Genes: WP_014816261.1

50. D-glucose transport in via proton symport (periplasm) (GLCt2pp)
   D-Glucose [periplasm] + H+ [periplasm] → D-Glucose [cytosol] + H+ [cytosol]
   Genes: WP_014815628.1 or WP_014816351.1

51. D-glucuronate transport via proton symport, reversible (periplasm) (GLCURt2rpp)
   D-Glucuronate [periplasm] + H+ [periplasm] ⇌ D-Glucuronate [cytosol] + H+ [cytosol]
   Genes: WP_014815885.1

52. Glycine betaine transport via ABC system (periplasm) (GLYBabcpp)
   ATP [cytosol] + H2O [cytosol] + Glycine betaine [periplasm] → ADP [cytosol] + Glycine betaine [cytosol] + H+ [cytosol] + Phosphate [cytosol]
   Genes: WP_014816282.1 and WP_014816283.1 and WP_014816284.1

53. Glycine betaine transport via proton symport (periplasm) (GLYBt2pp)
   Glycine betaine [periplasm] + H+ [periplasm] → Glycine betaine [cytosol] + H+ [cytosol]
   Genes: WP_014818363.1

54. Glycerol transport via channel (periplasm) (GLYCtpp)
   Glycerol [cytosol] ⇌ Glycerol [periplasm]
   Genes: none (spontaneous)

55. Glutathione export via ABC system (cytoplasm to periplasm) (GTHRDabc2pp)
   ATP [cytosol] + Reduced glutathione [cytosol] + H2O [cytosol] → ADP [cytosol] + H+ [cytosol] + Phosphate [cytosol] + Reduced glutathione [periplasm]
   Genes: WP_085980902.1

56. H2O transport via diffusion (periplasm) (H2Otpp)
   H2O [periplasm] ⇌ H2O [cytosol]
   Genes: WP_014818199.1 (can also be spontaneous)

57. Hexanoate transport via proton symport, reversible (periplasm) (HEXt2rpp)
   H+ [periplasm] + Hexanoate (n-C6:0) [periplasm] ⇌ H+ [cytosol] + Hexanoate (n-C6:0) [cytosol]

58. L-histidine transport via ABC system (periplasm) (HISabcpp), EC 3.6.3.21
   ATP [cytosol] + H2O [cytosol] + L-Histidine [periplasm] → ADP [cytosol] + H+ [cytosol] + L-Histidine [cytosol] + Phosphate [cytosol]
   Genes: WP_041783310.1 and WP_051053593.1

59. L-histidine reversible transport via proton symport (periplasm) (HISt2rpp)
   H+ [periplasm] + L-Histidine [periplasm] ⇌ H+ [cytosol] + L-Histidine [cytosol]

60. L-isoleucine transport via ABC system (periplasm) (ILEabcpp)
   ATP [cytosol] + H2O [cytosol] + L-Isoleucine [periplasm] → ADP [cytosol] + H+ [cytosol] + L-Isoleucine [cytosol] + Phosphate [cytosol]
   Genes: WP_014815817.1 and WP_014815818.1 and WP_014815819.1 and WP_014815820.1 and WP_014815821.1

61. L-isoleucine reversible transport via proton symport (periplasm) (ILEt2rpp)
   H+ [periplasm] + L-Isoleucine [periplasm] ⇌ H+ [cytosol] + L-Isoleucine [cytosol]

62. Lactose transport via proton aniport (periplasm) (LCTSt3ipp)
   Lactose [cytosol] + H+ [periplasm] → H+ [cytosol] + Lactose [periplasm]
   Genes: WP_014817469.1

63. L-leucine transport via ABC system (periplasm) (LEUabcpp)
   ATP [cytosol] + H2O [cytosol] + L-Leucine [periplasm] → ADP [cytosol] + H+ [cytosol] + L-Leucine [cytosol] + Phosphate [cytosol]
   Genes: (WP_014815581.1 and WP_014815817.1 and WP_014815819.1 and WP_014815820.1 and WP_014815821.1) or (WP_014815817.1 and WP_014815818.1 and WP_014815819.1 and WP_014815820.1 and WP_014815821.1)

64. L-leucine reversible transport via proton symport (periplasm) (LEUt2rpp)
   H+ [periplasm] + L-Leucine [periplasm] ⇌ H+ [cytosol] + L-Leucine [cytosol]

65. Manganese (Mn+2) transport in via proton symport (periplasm) (MNt2pp)
   H+ [periplasm] + Mn2+ [periplasm] → H+ [cytosol] + Mn2+ [cytosol]
   Genes: WP_041783350.1

66. Phosphatidate transport via ABC system (n-C12:0, periplasm) (PA120abcpp)
   ATP [cytosol] + H2O [cytosol] + 1,2-didodecanoyl-sn-glycerol 3-phosphate [cytosol] → ADP [cytosol] + H+ [cytosol] + Phosphate [cytosol] + 1,2-didodecanoyl-sn-glycerol 3-phosphate [periplasm]
   Genes: WP_014814048.1

67. Phosphatidate transport via ABC system (n-C14:0, periplasm) (PA140abcpp)
   ATP [cytosol] + H2O [cytosol] + 1,2-ditetradecanoyl-sn-glycerol 3-phosphate [cytosol] → ADP [cytosol] + H+ [cytosol] + Phosphate [cytosol] + 1,2-ditetradecanoyl-sn-glycerol 3-phosphate [periplasm]
   Genes: WP_014814048.1

68. Phosphatidate transport via ABC system (n-C14:1, periplasm) (PA141abcpp)
   ATP [cytosol] + H2O [cytosol] + 1,2-ditetradec-7-enoyl-sn-glycerol 3-phosphate [cytosol] → ADP [cytosol] + H+ [cytosol] + Phosphate [cytosol] + 1,2-ditetradec-7-enoyl-sn-glycerol 3-phosphate [periplasm]
   Genes: WP_014814048.1

69. Phosphatidate transport via ABC system (n-C16:1, periplasm) (PA161abcpp)
   ATP [cytosol] + H2O [cytosol] + 1,2-dihexadec-9-enoyl-sn-glycerol 3-phosphate [cytosol] → ADP [cytosol] + H+ [cytosol] + Phosphate [cytosol] + 1,2-dihexadec-9-enoyl-sn-glycerol 3-phosphate [periplasm]
   Genes: WP_014814048.1

70. Phosphatidate transport via ABC system (n-C18:1, periplasm) (PA181abcpp)
   ATP [cytosol] + H2O [cytosol] + 1,2-dioctadec-11-enoyl-sn-glycerol 3-phosphate [cytosol] → ADP [cytosol] + H+ [cytosol] + Phosphate [cytosol] + 1,2-dioctadec-11-enoyl-sn-glycerol 3-phosphate [periplasm]
   Genes: WP_014814048.1

71. Phenylacetic acid transport via sodium symport MSF (PACt3)
   Sodium [periplasm] + Phenylacetic acid [periplasm] ⇌ Sodium [cytosol] + Phenylacetic acid [cytosol]

72. Phosphatidylethanolamine transport via ABC system (n-C12:0, periplasm) (PE120abcpp)
   ATP [cytosol] + H2O [cytosol] + Phosphatidylethanolamine (didodecanoyl, n-C12:0) [cytosol] → ADP [cytosol] + H+ [cytosol] + Phosphate [cytosol] + Phosphatidylethanolamine (didodecanoyl, n-C12:0) [periplasm]
   Genes: WP_014814048.1

73. Phosphatidylethanolamine transport via ABC system (n-C14:0, periplasm) (PE140abcpp)
   ATP [cytosol] + H2O [cytosol] + Phosphatidylethanolamine (ditetradecanoyl, n-C14:0) [cytosol] → ADP [cytosol] + H+ [cytosol] + Phosphate [cytosol] + Phosphatidylethanolamine (ditetradecanoyl, n-C14:0) [periplasm]
   Genes: WP_014814048.1

74. Phosphatidylethanolamine transport via ABC system (n-C14:1, periplasm) (PE141abcpp)
   ATP [cytosol] + H2O [cytosol] + Phosphatidylethanolamine (ditetradec-7-enoyl, n-C14:1) [cytosol] → ADP [cytosol] + H+ [cytosol] + Phosphate [cytosol] + Phosphatidylethanolamine (ditetradec-7-enoyl, n-C14:1) [periplasm]
   Genes: WP_014814048.1

75. Phosphatidylethanolamine transport via ABC system (n-C16:0, periplasm) (PE160abcpp)
   ATP [cytosol] + H2O [cytosol] + Phosphatidylethanolamine (dihexadecanoyl, n-C16:0) [cytosol] → ADP [cytosol] + H+ [cytosol] + Phosphate [cytosol] + Phosphatidylethanolamine (dihexadecanoyl, n-C16:0) [periplasm]
   Genes: WP_014814048.1

76. Phosphatidylethanolamine transport via ABC system (n-C16:1, periplasm) (PE161abcpp)
   ATP [cytosol] + H2O [cytosol] + Phosphatidylethanolamine (dihexadec-9enoyl, n-C16:1) [cytosol] → ADP [cytosol] + H+ [cytosol] + Phosphate [cytosol] + Phosphatidylethanolamine (dihexadec-9enoyl, n-C16:1) [periplasm]
   Genes: WP_014814048.1

77. Phosphatidylethanolamine transport via ABC system (n-C18:0, periplasm) (PE180abcpp)
   ATP [cytosol] + H2O [cytosol] + Phosphatidylethanolamine (dioctadecanoyl, n-C18:0) [cytosol] → ADP [cytosol] + H+ [cytosol] + Phosphate [cytosol] + Phosphatidylethanolamine (dioctadecanoyl, n-C18:0) [periplasm]
   Genes: WP_014814048.1

78. Phosphatidylethanolamine transport via ABC system (n-C18:1, periplasm) (PE181abcpp)
   ATP [cytosol] + H2O [cytosol] + Phosphatidylethanolamine (dioctadec-11-enoyl, n-C18:1) [cytosol] → ADP [cytosol] + H+ [cytosol] + Phosphate [cytosol] + Phosphatidylethanolamine (dioctadec-11-enoyl, n-C18:1) [periplasm]
   Genes: WP_014814048.1

79. Phosphatidylglycerol transport via ABC system (n-C12:0, periplasm) (PG120abcpp)
   ATP [cytosol] + H2O [cytosol] + Phosphatidylglycerol (didodecanoyl, n-C12:0) [cytosol] → ADP [cytosol] + H+ [cytosol] + Phosphate [cytosol] + Phosphatidylglycerol (didodecanoyl, n-C12:0) [periplasm]
   Genes: WP_014814048.1

80. Phosphatidylglycerol transport via ABC system (n-C14:0, periplasm) (PG140abcpp)
   ATP [cytosol] + H2O [cytosol] + Phosphatidylglycerol (ditetradecanoyl, n-C14:0) [cytosol] → ADP [cytosol] + H+ [cytosol] + Phosphate [cytosol] + Phosphatidylglycerol (ditetradecanoyl, n-C14:0) [periplasm]
   Genes: WP_014814048.1

81. Phosphatidylglycerol transport via ABC system (n-C14:1, periplasm) (PG141abcpp)
   ATP [cytosol] + H2O [cytosol] + Phosphatidylglycerol (ditetradec-7-enoyl, n-C14:1) [cytosol] → ADP [cytosol] + H+ [cytosol] + Phosphate [cytosol] + Phosphatidylglycerol (ditetradec-7-enoyl, n-C14:1) [periplasm]
   Genes: WP_014814048.1

82. Phosphatidylglycerol transport via ABC system (n-C16:0, periplasm) (PG160abcpp)
   ATP [cytosol] + H2O [cytosol] + Phosphatidylglycerol (dihexadecanoyl, n-C16:0) [cytosol] → ADP [cytosol] + H+ [cytosol] + Phosphate [cytosol] + Phosphatidylglycerol (dihexadecanoyl, n-C16:0) [periplasm]
   Genes: WP_014814048.1

83. Phosphatidylglycerol transport via ABC system (n-C16:1, periplasm) (PG161abcpp)
   ATP [cytosol] + H2O [cytosol] + Phosphatidylglycerol (dihexadec-9-enoyl, n-C16:1) [cytosol] → ADP [cytosol] + H+ [cytosol] + Phosphate [cytosol] + Phosphatidylglycerol (dihexadec-9-enoyl, n-C16:1) [periplasm]
   Genes: WP_014814048.1

84. Phosphatidylglycerol transport via ABC system (n-C18:0, periplasm) (PG180abcpp)
   ATP [cytosol] + H2O [cytosol] + Phosphatidylglycerol (dioctadecanoyl, n-C18:0) [cytosol] → ADP [cytosol] + H+ [cytosol] + Phosphate [cytosol] + Phosphatidylglycerol (dioctadecanoyl, n-C18:0) [periplasm]
   Genes: WP_014814048.1

85. Phosphatidylglycerol transport via ABC system (n-C18:1, periplasm) (PG181abcpp)
   ATP [cytosol] + H2O [cytosol] + Phosphatidylglycerol (dioctadec-11-enoyl, n-C18:1) [cytosol] → ADP [cytosol] + H+ [cytosol] + Phosphate [cytosol] + Phosphatidylglycerol (dioctadec-11-enoyl, n-C18:1) [periplasm]
   Genes: WP_014814048.1

86. Phosphatidylglycerophosphate transport via ABC system (n-C16:0, periplasm) (PGP160abcpp)
   ATP [cytosol] + H2O [cytosol] + Phosphatidylglycerophosphate (dihexadecanoyl, n-C16:0) [cytosol] → ADP [cytosol] + H+ [cytosol] + Phosphate [cytosol] + Phosphatidylglycerophosphate (dihexadecanoyl, n-C16:0) [periplasm]
   Genes: WP_014814048.1

87. Protoheme transport via ABC system (periplasm) (PHEMEabcpp), EC 3.6.3.41
   ATP [cytosol] + H2O [cytosol] + Protoheme [cytosol] → ADP [cytosol] + H+ [cytosol] + Phosphate [cytosol] + Protoheme [periplasm]

88. L-proline transport via ABC system (periplasm) (PROabcpp)
   ATP [cytosol] + H2O [cytosol] + L-Proline [periplasm] → ADP [cytosol] + H+ [cytosol] + Phosphate [cytosol] + L-Proline [cytosol]
   Genes: WP_014816282.1 and WP_014816283.1 and WP_014816284.1

89. L-proline reversible transport via proton symport (periplasm) (PROt2rpp)
   H+ [periplasm] + L-Proline [periplasm] ⇌ H+ [cytosol] + L-Proline [cytosol]
   Genes: WP_014818363.1

90. Putrescine transport via ABC system (periplasm) (PTRCabcpp), EC 3.6.3.31
   ATP [cytosol] + H2O [cytosol] + Putrescine [periplasm] → ADP [cytosol] + H+ [cytosol] + Phosphate [cytosol] + Putrescine [cytosol]
   Genes: WP_041781982.1 or (WP_014813660.1 and WP_014813661.1 and WP_014813662.1 and WP_014813663.1) or (WP_014816229.1 and WP_014816230.1 and WP_014816231.1 and WP_041781982.1)

91. Putrescine transport in via proton symport (PTRCt2pp)
   H+ [periplasm] + Putrescine [periplasm] → H+ [cytosol] + Putrescine [cytosol]
   Genes: WP_014814146.1

92. Pyruvate reversible transport via proton symport (periplasm) (PYRt2rpp)
   H+ [periplasm] + Pyruvate [periplasm] ⇌ H+ [cytosol] + Pyruvate [cytosol]
   Genes: WP_014817168.1

93. Pyruvate transport via sodium symport (PYRt4pp)
   Sodium [periplasm] + Pyruvate [periplasm] → Sodium [cytosol] + Pyruvate [cytosol]
   Genes: WP_014817168.1

94. D-ribose transport via ABC system (periplasm) (RIBabcpp), EC 3.6.3.17
   ATP [cytosol] + H2O [cytosol] + D-Ribose [periplasm] → ADP [cytosol] + H+ [cytosol] + Phosphate [cytosol] + D-Ribose [cytosol]
   Genes: WP_014818279.1

95. Salmochelin S4 transport via ABC system periplasm (SALCHS4abcpp)
   ATP [cytosol] + H2O [cytosol] + Salmochelin-S4 [cytosol] → ADP [cytosol] + H+ [cytosol] + Phosphate [cytosol] + Salmochelin-S4 [periplasm]
   Genes: WP_014817564.1

96. Shikimate transport in via proton symport (periplasm) (SKMt2pp)
   H+ [periplasm] + Shikimate [periplasm] → H+ [cytosol] + Shikimate [cytosol]
   Genes: WP_014817836.1

97. Spermidine transport via ABC system (periplasm) (SPMDabcpp), EC 3.6.3.31
   ATP [cytosol] + H2O [cytosol] + Spermidine [periplasm] → ADP [cytosol] + H+ [cytosol] + Phosphate [cytosol] + Spermidine [cytosol]
   Genes: (WP_014813660.1 and WP_014813661.1 and WP_014813662.1 and WP_014813663.1) or (WP_014816229.1 and WP_014816230.1 and WP_014816231.1 and WP_041781982.1)

98. Taurine transport via ABC system (periplasm) (TAURabcpp), EC 3.6.3.36
   ATP [cytosol] + H2O [cytosol] + Taurine [periplasm] → ADP [cytosol] + H+ [cytosol] + Phosphate [cytosol] + Taurine [cytosol]
   Genes: WP_014805804.1 and WP_014805805.1 and WP_041783940.1

99. Uracil transport in via proton symport (periplasm) (URAt2pp)
   H+ [periplasm] + Uracil [periplasm] → H+ [cytosol] + Uracil [cytosol]
   Genes: WP_041781712.1

100. L-valine transport via ABC system (periplasm) (VALabcpp)
   ATP [cytosol] + H2O [cytosol] + L-Valine [periplasm] → ADP [cytosol] + H+ [cytosol] + Phosphate [cytosol] + L-Valine [cytosol]
   Genes: WP_014815817.1 and WP_014815818.1 and WP_014815819.1 and WP_014815820.1 and WP_014815821.1

101. L-valine reversible transport via proton symport (periplasm) (VALt2rpp)
   H+ [periplasm] + L-Valine [periplasm] ⇌ H+ [cytosol] + L-Valine [cytosol]

102. L-arginine transport via ABC system (periplasm) (ARGabcpp), EC 3.6.3.21
   ATP [cytosol] + H2O [cytosol] + L-Arginine [periplasm] → ADP [cytosol] + L-Arginine [cytosol] + H+ [cytosol] + Phosphate [cytosol]
   Genes: WP_041783310.1 and WP_051053593.1

103. L-arginine transport out via proton antiport (cytoplasm to periplasm) (ARGt3pp)
   L-Arginine [cytosol] + H+ [periplasm] → H+ [cytosol] + L-Arginine [periplasm]
   Genes: WP_014813585.1

104. Arsenate reversible transport via symport (periplasm) (ASO4rt2rpp)
   H+ [periplasm] + Arsenate [periplasm] ⇌ Arsenate [cytosol] + H+ [cytosol]

105. Arsenate transporter via sodium antiport (periplasm) (ASO4t4pp)
   Arsenate [cytosol] + Sodium [periplasm] → Sodium [cytosol] + Arsenate [periplasm]
   Genes: WP_014805585.1

106. L-lysine transport via ABC system (periplasm) (LYSabcpp), EC 3.6.3.21
   ATP [cytosol] + H2O [cytosol] + L-Lysine [periplasm] → ADP [cytosol] + H+ [cytosol] + L-Lysine [cytosol] + Phosphate [cytosol]
   Genes: WP_041783310.1 and WP_051053593.1

107. L-lysine transport out via proton antiport (cytoplasm to periplasm) (LYSt3pp)
   L-Lysine [cytosol] + H+ [periplasm] → H+ [cytosol] + L-Lysine [periplasm]
   Genes: WP_014813585.1

108. Melibiose transport in via symport (periplasm) (MELIBt2pp)
   H+ [periplasm] + Melibiose [periplasm] → H+ [cytosol] + Melibiose [cytosol]

109. Melibiose transport in via antiport (periplasm) (MELIBt3ipp)
   Melibiose [cytosol] + H+ [periplasm] → H+ [cytosol] + Melibiose [periplasm]
   Genes: WP_014817469.1

110. L-threonine transport via ABC system (periplasm) (THRabcpp)
   ATP [cytosol] + H2O [cytosol] + L-Threonine [periplasm] → ADP [cytosol] + H+ [cytosol] + Phosphate [cytosol] + L-Threonine [cytosol]
   Genes: WP_014815817.1 and WP_014815818.1 and WP_014815819.1 and WP_014815820.1 and WP_014815821.1

111. L-threonine efflux transport via proton antiport (periplasm) (THRt2pp)
   L-Threonine [cytosol] + H+ [periplasm] → H+ [cytosol] + L-Threonine [periplasm]
   Genes: WP_014813580.1 or WP_014814946.1